A KEGG organism pathway
Organism: Porphyromonas crevioricanis (Prokaryotes > Bacteria > Bacteroidota > Porphyromonas)
Projected from a reference pathway through KEGG orthologs, so not all of it need apply to this organism.

Genes:
* trpG (NCTC12858_00626): Anthranilate synthase component II [K01658; EC 4.1.3.27]
* NCTC12858_01517: Long-chain-fatty-acid--CoA ligase FadD15 [K01897; EC 6.2.1.3]
* NCTC12858_00657: Long-chain-fatty-acid--CoA ligase FadD15 [K01897; EC 6.2.1.3]
* ribD_2 (NCTC12858_01535): Riboflavin biosynthesis protein RibD [K11752; EC 3.5.4.26, 1.1.1.193]
* yidC (NCTC12858_01546): Oxa1Ec [K03217]
* secDF (NCTC12858_00565): bifunctional preprotein translocase subunit SecD/SecF [K12257]
* NCTC12858_00240: preprotein translocase subunit SecE [K03073]
* NCTC12858_01443: preprotein translocase subunit SecG [K03075]
* secY (NCTC12858_00353): preprotein translocase subunit SecY [K03076]
* yajC (NCTC12858_00564): preprotein translocase subunit YajC [K03210]
* secA (NCTC12858_01277): preprotein translocase subunit SecA [K03070; EC 7.4.2.8]
* ftsY (NCTC12858_00344): Cell division protein FtsY homolog [K03110]
* ffh (NCTC12858_00378): Fifty-four homolog [K03106; EC 3.6.5.4]

The pathway described above: Quorum sensing - Porphyromonas crevioricanis
KEGG pathway pcre02024
Class: Cellular Processes > Cellular community - prokaryotes
